Glyoxylate and dicarboxylate metabolism - Frankliniella occidentalis (western flower thrips)
KEGG pathway foc00630
Organism: Frankliniella occidentalis (western flower thrips) (Eukaryotes > Animals > Insects > other Insecta)
The steps and any description are KEGG's general ones. This genome's genes are matched to them by orthology.
Class: Metabolism > Carbohydrate metabolism

[Photorespiration (module M00532, partly present)]
Step 1: D-Ribulose 1,5-bisphosphate => 2-Phosphoglycolate + 3-Phospho-D-glycerate. Reaction R03140. No gene is listed for this step.
Step 2: 2-Phosphoglycolate => Glycolate. 2-Phosphoglycolate + H2O <=> Glycolate + Orthophosphate (R01334, EC 3.1.3.18). Catalysed by phosphoglycolate phosphatase: 113202620.
Step 3: Glycolate + Oxygen <=> Glyoxylate + Hydrogen peroxide (R00475, EC 1.1.3.15). Catalysed by (S)-2-hydroxy-acid oxidase: 113216258.
Step 4: Hydrogen peroxide => Oxygen. 2 Hydrogen peroxide <=> Oxygen + 2 H2O (R00009, EC 1.11.1.6). Catalysed by catalase: 113210689.
Step 5: From the product of step 3: Glyoxylate + L-Glutamate => 2-Oxoglutarate + Glycine. Glycine + 2-Oxoglutarate <=> Glyoxylate + L-Glutamate (R00372, EC 2.6.1.44). Catalysed by alanine-glyoxylate transaminase / (R)-3-amino-2-methylpropionate-pyruvate transaminase: 113212569; alanine-glyoxylate transaminase / serine-glyoxylate transaminase / serine-pyruvate transaminase: Agxt (113209044).
* Alternative to step 5: Glyoxylate => Glycine. L-Alanine + Glyoxylate <=> Pyruvate + Glycine (R00369, EC 2.6.1.44). Catalysed by alanine-glyoxylate transaminase / (R)-3-amino-2-methylpropionate-pyruvate transaminase: 113212569; alanine-glyoxylate transaminase / serine-glyoxylate transaminase / serine-pyruvate transaminase: Agxt.
Step 6: Glycine => L-Serine. Reaction R00945. No gene is listed for this step.
Step 7: L-Serine + Glyoxylate <=> Hydroxypyruvate + Glycine (R00588, EC 2.6.1.45). Catalysed by alanine-glyoxylate transaminase / serine-glyoxylate transaminase / serine-pyruvate transaminase: Agxt.
Step 8: Hydroxypyruvate => D-Glycerate. D-Glycerate + NAD+ <=> Hydroxypyruvate + NADH + H+ (R01388, EC 1.1.1.81). Catalysed by glyoxylate/hydroxypyruvate reductase: 113204171. Alternatively: D-Glycerate + NADP+ <=> Hydroxypyruvate + NADPH + H+ (R01392, EC 1.1.1.79, 1.1.1.81). Catalysed by glyoxylate/hydroxypyruvate reductase: 113204171.
Step 9: D-Glycerate => 3-Phospho-D-glycerate. Reaction R01514. No gene is listed for this step.
Step 10: From the product of step 7: Glycine => Ammonia. Glycine + Tetrahydrofolate + NAD+ <=> 5,10-Methylenetetrahydrofolate + Ammonia + CO2 + NADH + H+ (R01221, EC 1.4.1.27). Catalysed by glycine cleavage system P protein (glycine dehydrogenase): 113216301; dihydrolipoyl dehydrogenase: 113213499; glycine cleavage system T protein (aminomethyltransferase): 113201701; glycine cleavage system H protein: ppl (113202972).

[Glyoxylate cycle (module M00012, partly present)]
Step 1: Acetyl-CoA + Oxaloacetate <=> Citrate. Citrate + CoA <=> Acetyl-CoA + H2O + Oxaloacetate (R00351, EC 2.3.3.1). Catalysed by citrate synthase: kdn (113204726).
Step 2: Citrate <=> cis-Aconitate. Citrate <=> cis-Aconitate + H2O (R01325, EC 4.2.1.3). Catalysed by aconitate hydratase: 113203645.
Step 3: cis-Aconitate <=> Isocitrate. Isocitrate <=> cis-Aconitate + H2O (R01900, EC 4.2.1.3). Catalysed by aconitate hydratase: 113203645.
Step 4: Isocitrate => Glyoxylate. Reaction R00479. No gene is listed for this step.
Step 5: Acetyl-CoA + Glyoxylate => (S)-Malate. Reaction R00472 or R00473 then R10612. No gene is listed for this step.
Step 6: (S)-Malate <=> Oxaloacetate. (S)-Malate + NAD+ <=> Oxaloacetate + NADH + H+ (R00342, EC 1.1.1.37). Catalysed by malate dehydrogenase: Mdh1 (113214741); malate dehydrogenase: Mdh2 (113208789).

[Further reactions]
* Acetyl-CoA => Acetoacetyl-CoA. 2 Acetyl-CoA <=> CoA + Acetoacetyl-CoA (R00238, EC 2.3.1.9). Catalysed by acetyl-CoA C-acetyltransferase: 113203954, 113210204, Acat1 (113211280).
* Glycolate <=> Glyoxylate. Glycolate + NADP+ <=> Glyoxylate + NADPH + H+ (R00465, EC 1.1.1.79). Catalysed by glyoxylate/hydroxypyruvate reductase: 113204171.
* L-Glutamate => L-Glutamine. ATP + L-Glutamate + Ammonia <=> ADP + Orthophosphate + L-Glutamine (R00253, EC 6.3.1.2). Catalysed by glutamine synthetase: Gs2 (113218024).
* Hydroxypyruvate <=> 2-Hydroxy-3-oxopropanoate (R01394, EC 5.3.1.22). Catalysed by hydroxypyruvate isomerase: Gip (113208790).
* D-Glycerate => 2-Phospho-D-glycerate. D-Glycerate + ATP <=> 2-Phospho-D-glycerate + ADP (R08572, EC 2.7.1.165). Catalysed by glycerate 2-kinase: 113205926.
* Acetate => Acetyl-CoA. ATP + Acetate + CoA <=> AMP + Diphosphate + Acetyl-CoA (R00235, EC 6.2.1.1). Catalysed by acetyl-CoA synthetase: AcCoAS (113215271).
* N-Formylderivatives => Formate. L-Formylkynurenine + H2O <=> Formate + L-Kynurenine (R01959, EC 3.5.1.9). Catalysed by arylformamidase: 113206387.

[Modules complete in this genome]
* Glycine cleavage system (M00621)
